# Galactose metabolism - Lactobacillus helsingborgensis
KEGG pathway lhs00052
Organism: Lactobacillus helsingborgensis (Prokaryotes > Bacteria > Bacilli > Lactobacillus)
Derived from the reference map by orthology, which does not show that the pathway is active here.
Class: Metabolism > Carbohydrate metabolism

Galactose degradation, Leloir pathway, galactose => alpha-D-glucose-1P (module M00632, complete in this genome):
Step 1: D-Galactose <=> alpha-D-Galactose (R10619, EC 5.1.3.3). Catalysed by aldose 1-epimerase: DLD54_00180.
Step 2: alpha-D-Galactose => alpha-D-Galactose 1-phosphate. ATP + alpha-D-Galactose <=> ADP + alpha-D-Galactose 1-phosphate (R01092, EC 2.7.1.6). Catalysed by galactokinase: DLD54_06480.
Step 3: alpha-D-Galactose 1-phosphate + UDP-glucose <=> UDP-alpha-D-galactose + D-Glucose 1-phosphate. UDP-glucose + alpha-D-Galactose 1-phosphate <=> D-Glucose 1-phosphate + UDP-alpha-D-galactose (R00955, EC 2.7.7.12). Catalysed by UDPglucose--hexose-1-phosphate uridylyltransferase: galT (DLD54_06475).
Step 4: UDP-alpha-D-galactose <=> UDP-glucose. UDP-glucose <=> UDP-alpha-D-galactose (R00291, EC 5.1.3.2). Catalysed by UDP-glucose 4-epimerase: galE (DLD54_01900).

Further reactions:
- D-Tagatose 6-phosphate <=> D-Tagatose 1,6-bisphosphate. D-Tagatose 6-phosphate + ATP <=> D-Tagatose 1,6-bisphosphate + ADP (R03236, EC 2.7.1.11). Catalysed by 6-phosphofructokinase 1: pfkA (DLD54_04180).
- D-Tagatose 1,6-bisphosphate <=> Glycerone phosphate + D-Glyceraldehyde 3-phosphate (R01069, EC 4.1.2.40). Catalysed by tagatose 1,6-diphosphate aldolase: DLD54_02070.
- D-Tagatose 6-phosphate <=> D-Tagatose 1,6-bisphosphate. CTP + D-Tagatose 6-phosphate <=> CDP + D-Tagatose 1,6-bisphosphate (R03237, EC 2.7.1.11). Catalysed by 6-phosphofructokinase 1: pfkA.
- D-Tagatose 6-phosphate <=> D-Tagatose 1,6-bisphosphate. UTP + D-Tagatose 6-phosphate <=> UDP + D-Tagatose 1,6-bisphosphate (R03238, EC 2.7.1.11). Catalysed by 6-phosphofructokinase 1: pfkA.
- D-Tagatose 6-phosphate <=> D-Tagatose 1,6-bisphosphate. ITP + D-Tagatose 6-phosphate <=> IDP + D-Tagatose 1,6-bisphosphate (R03239, EC 2.7.1.11). Catalysed by 6-phosphofructokinase 1: pfkA.
- Galactitol => Galactitol 1-phosphate. Galactitol + Protein N(pi)-phospho-L-histidine <=> Galactitol 1-phosphate + Protein histidine (R05570, EC 2.7.1.200). Catalysed by galactitol PTS system EIIA component: DLD54_01040, DLD54_02050, DLD54_03645, DLD54_07775; galactitol PTS system EIIB component: DLD54_01015, DLD54_02045, DLD54_03650, DLD54_07750; galactitol PTS system EIIC component: DLD54_01020, DLD54_01495, DLD54_02060, DLD54_03265, DLD54_03655, DLD54_07755.
- Lactose => alpha-D-Glucose + D-Galactose. Lactose + H2O <=> alpha-D-Glucose + D-Galactose (R01678, EC 3.2.1.23). Catalysed by beta-galactosidase: DLD54_00135.
- alpha-D-Glucose <=> alpha-D-Glucose 6-phosphate. ATP + alpha-D-Glucose <=> ADP + alpha-D-Glucose 6-phosphate (R01786, EC 2.7.1.2). Catalysed by glucokinase: DLD54_00150.
- D-Galactose 6-phosphate <=> D-Tagatose 6-phosphate (R03240, EC 5.3.1.26). Catalysed by galactose-6-phosphate isomerase: DLD54_02015, DLD54_02020.
- Galactan => D-Galactose. Galactan + H2O <=> D-Galactose + Galactan (R01105, EC 3.2.1.23). Catalysed by beta-galactosidase: DLD54_00135.
- Sucrose => D-Glucose + D-Fructose. Sucrose + H2O <=> D-Fructose + D-Glucose (R00801, EC 3.2.1.26). Catalysed by beta-fructofuranosidase: DLD54_00720, DLD54_00730.
- Raffinose => Melibiose. Raffinose + H2O <=> Melibiose + D-Fructose (R02410, EC 3.2.1.26). Catalysed by beta-fructofuranosidase: DLD54_00720, DLD54_00730.
- Stachyose => D-Gal alpha 1->6D-Gal alpha 1->6D-Glucose. Stachyose + H2O <=> D-Gal alpha 1->6D-Gal alpha 1->6D-Glucose + D-Fructose (R03635, EC 3.2.1.26). Catalysed by beta-fructofuranosidase: DLD54_00720, DLD54_00730.
- D-Glucose 1-phosphate <=> UDP-glucose. UTP + D-Glucose 1-phosphate <=> Diphosphate + UDP-glucose (R00289, EC 2.7.7.9). Catalysed by UTP--glucose-1-phosphate uridylyltransferase: galU (DLD54_02900).
- D-Glucose 1-phosphate <=> alpha-D-Glucose 6-phosphate (R00959, EC 5.4.2.2). Catalysed by phosphoglucomutase: DLD54_03165.
- N-Acetyl-D-galactosamine => N-Acetyl-D-galactosamine 6-phosphate. N-Acetyl-D-galactosamine + Protein N(pi)-phospho-L-histidine <=> N-Acetyl-D-galactosamine 6-phosphate + Protein histidine (R08366, EC 2.7.1.-). Catalysed by N-acetylgalactosamine PTS system EIIA component: DLD54_01315.
- D-Galactosamine => D-Galactosamine 6-phosphate. D-Galactosamine + Protein N(pi)-phospho-L-histidine <=> D-Galactosamine 6-phosphate + Protein histidine (R08367, EC 2.7.1.-). Catalysed by N-acetylgalactosamine PTS system EIIA component: DLD54_01315.

Compounds on the reference map, across all species:
UDP-glucose; D-Glucose; UDP-alpha-D-galactose; D-Fructose 6-phosphate; Sucrose; D-Fructose; D-Glucose 1-phosphate; Glycerone phosphate; Glycerol; D-Glyceraldehyde 3-phosphate; D-Galactose; myo-Inositol; D-Mannose; Lactose; alpha-D-Glucose; alpha-D-Galactose 1-phosphate; Raffinose; D-Glyceraldehyde; alpha-D-Glucose 6-phosphate; D-Sorbitol; D-Tagatose; D-Galactonate; alpha-D-Galactose; D-Tagatose 6-phosphate; D-Galactose 6-phosphate; N-Acetyl-D-galactosamine; 2-Dehydro-3-deoxy-D-galactonate; alpha-D-Galactosyl-(1->3)-1D-myo-inositol; 2-Dehydro-3-deoxy-6-phospho-D-galactonate; Stachyose; Galactitol; D-Galactosamine; D-Galactono-1,5-lactone; D-Galactono-1,4-lactone; UDP-alpha-D-galactofuranose; D-Tagatose 1,6-bisphosphate; Lactose 6'-phosphate; Melibiitol; Epimelibiose; 3-beta-D-Galactosyl-sn-glycerol; Melibiose; D-Gal alpha 1->6D-Gal alpha 1->6D-Glucose; Galactan; Galactitol 1-phosphate; N-Acetyl-D-galactosamine 6-phosphate; D-Galactosamine 6-phosphate

Modules complete in this genome:
- Galactose degradation, Leloir pathway, galactose => alpha-D-glucose-1P (M00632)
- UDP-Gal biosynthesis, Gal => UDP-Gal (M00554)

Related pathways:
- Glycolysis / Gluconeogenesis; Pentose phosphate pathway; Pentose and glucuronate interconversions; Fructose and mannose metabolism; Amino sugar and nucleotide sugar metabolism
